Organism: Capsella grandiflora
Source: CgrandifloraCyc enzyme list, placed on PMN pathways by enzyme name (computationally predicted pathway/genome database)

Reactions in order:
1. D-glucopyranose 6-phosphate => 1D-myo-inositol 3-monophosphate (EC 5.5.1.4)
   enzyme: inositol-3-phosphate synthase, encoded by Cagra.1085s0042, Cagra.5414s0004, Cagra.1393s0004
2. 1D-myo-inositol 3-monophosphate + H2O => myo-inositol + phosphate (EC 3.1.3.25)
   no enzyme is linked to this step in the database

Genes (3): Cagra.1085s0042, Cagra.5414s0004, Cagra.1393s0004

This is the pathway myo-inositol biosynthesis

Identifier: PWY-2301
Pathway class: Cyclitol Biosynthesis
Evidence in the reference record: computational

Summary (from the reference record of this pathway):
Inositol is the generic name for 1,2,3,4,5,6-cyclohexanehexol. Epimerization of the six hydroxyl groups results in nine stereoisomers. myo-Inositol is the physiologically most common tereoisomer and is abundantly (but not universally) distributed throughout much of the biological system. myo-Inositol is an essential polyol in eukaryotes, where its phospholipid derivative phosphatidylinositol (PI) is an important constituent of phospholipid membranes. PI is also cleaved by phospholipase C to generate inositol phosphate (IP) and diacyglycerol, both of which are central cell signalling molecules. In prokaryotes inositol is not as widely spread as in eukaryotes. While it is commonly found in archaebacteria, where its derivatives serve an important role in osmotic protection at high temperatures [PMID 12220406], it is absent (or present in very low amounts) from most eubacteria, with the exception of the Actinomycetales group, which includes the streptomycetes, corynebacteria and mycobacteria. In these organisms a phosphorylated inositol is an intermediate in the synthesis of a major thiol called mycothiol [PMID 11544359]. Mycothiol is important in maintaining the redox balance in the cell, in protection from oxidative stress, and in cysteine storage. In addition, the corynebacteria and mycobacteria produce several cell wall lipoglycans from PI. In these compounds the lipid moieties which are attached to the PI act as anchors in the cell envelope. PI-containing molecules have been shown to be essential for growth of the fast-growing species Mycobacterium smegmatis, as mutants lacking PI synthase are not viable [PMID 10889206]. In most other eubacteria inositol compounds (small soluble molecules or lipids) are undetected or represent very minor components. Earlier work found that various strains of Escherichia coli, Salmonella enterica enterica serovar Typhimurium and Pseudomonas sp. did not contain any PI [PMID 4552305, 844323]. Later work discovered readily measurable amounts of PI and PI synthase in Pseudomonas syringae, Pantoea agglomerans, and Ice+ strains of Escherichia coli (these are strains that promote ice-nucleation) [PMID 1848220]. However, phosphatidylinositol in these Escherichia coli strains represents less than 0.01% of total phospholipid in the cells [PMID 1848220]. In all myo-inositol-producing organisms studied to date myo-inositol is produced via dephosphorylation of L-myo-inositol 1-phosphate, which is generated from glucose 6-phosphate in a rate-limiting step by L-myo-inositol 1-phosphate synthase (MIPS).
